Organism: Actinidia chinensis
Source: MapMan bin assignment (PLAZA 5.0)

Component CAF1a/FAS1 (3):
Actinidia07922, Actinidia19643, Actinidia31264

Component CAF1b/FAS2 (2):
Actinidia06639 Actinidia20088

Component CAF1c/MSI (6):
Actinidia09029, Actinidia23582, Actinidia25252, Actinidia39058, Actinidia39112, Actinidia39716

MapMan bin: Chromatin organisation > histone chaperone activities > CAF1 histone chaperone complex
Identifier: 12.2.1
Parent bin: Chromatin organisation > histone chaperone activities
Child terms with annotated genes: Chromatin organisation > histone chaperone activities > CAF1 histone chaperone complex > component CAF1a/FAS1 (3); Chromatin organisation > histone chaperone activities > CAF1 histone chaperone complex > component CAF1b/FAS2 (2); Chromatin organisation > histone chaperone activities > CAF1 histone chaperone complex > component CAF1c/MSI (6)
